Pathway: Pentose phosphate pathway - Comamonas odontotermitis
KEGG pathway codo00030
Organism: Comamonas odontotermitis (Prokaryotes > Bacteria > Betaproteobacteria > Comamonas)
Derived from the reference map by orthology, which does not show that the pathway is active here.
Class: Metabolism > Carbohydrate metabolism

## Pentose phosphate pathway, non-oxidative phase, fructose-6P => ribose-5P (module M00007, complete in this genome)
1. D-Fructose 6-phosphate + D-Glyceraldehyde 3-phosphate <=> D-Erythrose 4-phosphate + D-Xylulose 5-phosphate (R01067, EC 2.2.1.1). Catalysed by transketolase: tkt (LAD35_00215).
2. D-Erythrose 4-phosphate + D-Fructose 6-phosphate <=> Sedoheptulose 7-phosphate + D-Glyceraldehyde 3-phosphate. Sedoheptulose 7-phosphate + D-Glyceraldehyde 3-phosphate <=> D-Erythrose 4-phosphate + D-Fructose 6-phosphate (R08575, EC 2.2.1.2). Catalysed by transaldolase: tal (LAD35_17795).
3. Sedoheptulose 7-phosphate + D-Glyceraldehyde 3-phosphate <=> D-Ribose 5-phosphate + D-Xylulose 5-phosphate (R01641, EC 2.2.1.1). Catalysed by transketolase: tkt.
4. D-Xylulose 5-phosphate <=> D-Ribulose 5-phosphate. D-Ribulose 5-phosphate <=> D-Xylulose 5-phosphate (R01529, EC 5.1.3.1). Catalysed by ribulose-phosphate 3-epimerase: rpe (LAD35_21050).
5. D-Ribulose 5-phosphate <=> D-Ribose 5-phosphate. D-Ribose 5-phosphate <=> D-Ribulose 5-phosphate (R01056, EC 5.3.1.6). Catalysed by ribose 5-phosphate isomerase A: rpiA (LAD35_10140).

## Pentose phosphate pathway (Pentose phosphate cycle) (module M00004, partly present)
1. beta-D-Glucose 6-phosphate => D-Glucono-1,5-lactone 6-phosphate. beta-D-Glucose 6-phosphate + NADP+ <=> D-Glucono-1,5-lactone 6-phosphate + NADPH + H+ (R02736, EC 1.1.1.363, 1.1.1.49). Catalysed by glucose-6-phosphate 1-dehydrogenase: zwf (LAD35_17815). Alternatively: beta-D-Glucose 6-phosphate + NAD+ <=> D-Glucono-1,5-lactone 6-phosphate + NADH + H+ (R10907, EC 1.1.1.363). Catalysed by glucose-6-phosphate 1-dehydrogenase: zwf.
2. D-Glucono-1,5-lactone 6-phosphate => 6-Phospho-D-gluconate. Reaction R02035. No gene is listed for this step.
3. 6-Phospho-D-gluconate => D-Ribulose 5-phosphate. Reaction R01528 or R10221. No gene is listed for this step.
4. D-Ribulose 5-phosphate <=> D-Xylulose 5-phosphate. Reaction R01529 (rpe), as in step 4 of module M00007.
5. From the product of step 3: D-Ribulose 5-phosphate <=> D-Ribose 5-phosphate. Reaction R01056 (rpiA), as in step 5 of module M00007.
6. D-Ribose 5-phosphate + D-Xylulose 5-phosphate <=> Sedoheptulose 7-phosphate + D-Glyceraldehyde 3-phosphate. Reaction R01641 (tkt), as in step 3 of module M00007.
7. Sedoheptulose 7-phosphate + D-Glyceraldehyde 3-phosphate <=> D-Erythrose 4-phosphate + D-Fructose 6-phosphate. Reaction R08575 (tal), as in step 2 of module M00007.
8. D-Erythrose 4-phosphate + D-Xylulose 5-phosphate <=> D-Fructose 6-phosphate + D-Glyceraldehyde 3-phosphate. Reaction R01067 (tkt), as in step 1 of module M00007.
9. D-Fructose 6-phosphate <=> alpha-D-Glucose 6-phosphate. alpha-D-Glucose 6-phosphate <=> D-Fructose 6-phosphate (R13199, EC 5.3.1.9). Catalysed by glucose-6-phosphate isomerase: pgi (LAD35_17790).
10. alpha-D-Glucose 6-phosphate <=> beta-D-Glucose 6-phosphate (R02739, EC 5.3.1.9). Catalysed by glucose-6-phosphate isomerase: pgi.

## Entner-Doudoroff pathway, glucose-6P => glyceraldehyde-3P + pyruvate (module M00008, partly present)
1. beta-D-Glucose 6-phosphate => D-Glucono-1,5-lactone 6-phosphate. Reaction R02736 (zwf), as in step 1 of module M00004.
2. D-Glucono-1,5-lactone 6-phosphate => 6-Phospho-D-gluconate. Reaction R02035. No gene is listed for this step.
3. 6-Phospho-D-gluconate => 2-Dehydro-3-deoxy-6-phospho-D-gluconate. 6-Phospho-D-gluconate <=> 2-Dehydro-3-deoxy-6-phospho-D-gluconate + H2O (R02036, EC 4.2.1.12). Catalysed by phosphogluconate dehydratase: edd (LAD35_09085).
4. 2-Dehydro-3-deoxy-6-phospho-D-gluconate <=> D-Glyceraldehyde 3-phosphate + Pyruvate (R05605, EC 4.1.2.14). Catalysed by 2-dehydro-3-deoxyphosphogluconate aldolase / (4S)-4-hydroxy-2-oxoglutarate aldolase: eda (LAD35_09090).

## Further reactions
* D-Fructose 1,6-bisphosphate <=> D-Glyceraldehyde 3-phosphate. D-Fructose 1,6-bisphosphate <=> Glycerone phosphate + D-Glyceraldehyde 3-phosphate (R01068, EC 4.1.2.13). Catalysed by fructose-bisphosphate aldolase, class II: fba (LAD35_19295).
* D-Ribose 5-phosphate <=> 5-Phospho-alpha-D-ribose 1-diphosphate. ATP + D-Ribose 5-phosphate <=> AMP + 5-Phospho-alpha-D-ribose 1-diphosphate (R01049, EC 2.7.6.1). Catalysed by ribose-phosphate pyrophosphokinase: LAD35_16860.
* 6-Phospho-D-gluconate => 6-Phospho-2-dehydro-D-gluconate. 6-Phospho-D-gluconate + NAD+ <=> 6-Phospho-2-dehydro-D-gluconate + NADH + H+ (R02032, EC 1.1.1.43). Catalysed by phosphogluconate 2-dehydrogenase: LAD35_00445.
* 6-Phospho-D-gluconate => 6-Phospho-2-dehydro-D-gluconate. 6-Phospho-D-gluconate + NADP+ <=> 6-Phospho-2-dehydro-D-gluconate + NADPH + H+ (R02034, EC 1.1.1.43). Catalysed by phosphogluconate 2-dehydrogenase: LAD35_00445.
* D-Fructose 1,6-bisphosphate => D-Fructose 6-phosphate. D-Fructose 1,6-bisphosphate + H2O <=> D-Fructose 6-phosphate + Orthophosphate (R00762, EC 3.1.3.11). Catalysed by fructose-1,6-bisphosphatase I: LAD35_08240.
* alpha-D-Glucose 6-phosphate <=> beta-D-Fructose 6-phosphate (R02740, EC 5.3.1.9). Catalysed by glucose-6-phosphate isomerase: pgi.
* D-Gluconic acid => 6-Phospho-D-gluconate. ATP + D-Gluconic acid <=> ADP + 6-Phospho-D-gluconate (R01737, EC 2.7.1.12). Catalysed by gluconokinase: LAD35_09065.
* D-Gluconic acid <=> 2-Keto-D-gluconic acid. D-Gluconic acid + NADP+ <=> 2-Keto-D-gluconic acid + NADPH + H+ (R01739, EC 1.1.1.215). Catalysed by glyoxylate/hydroxypyruvate/2-ketogluconate reductase: LAD35_08530.
* 2-Keto-D-gluconic acid => 6-Phospho-2-dehydro-D-gluconate. ATP + 2-Keto-D-gluconic acid <=> ADP + 6-Phospho-2-dehydro-D-gluconate (R02658, EC 2.7.1.13). Catalysed by dehydrogluconokinase: LAD35_00440.
* D-Glycerate => 2-Phospho-D-glycerate. D-Glycerate + ATP <=> 2-Phospho-D-glycerate + ADP (R08572, EC 2.7.1.165). Catalysed by glycerate 2-kinase: LAD35_18055.
* D-Ribose <=> D-Ribose 5-phosphate. ATP + D-Ribose <=> ADP + D-Ribose 5-phosphate (R01051, EC 2.7.1.15). Catalysed by ribokinase: rbsK (LAD35_01660).
* Deoxyribose <=> 2-Deoxy-D-ribose 5-phosphate. 2-Deoxy-D-ribose 5-phosphate + ADP <=> Deoxyribose + ATP (R02750, EC 2.7.1.15). Catalysed by ribokinase: rbsK.

## Modules complete in this genome
* PRPP biosynthesis, ribose-5P => PRPP (M00005)
* Pentose phosphate pathway, non-oxidative phase, fructose-6P => ribose-5P (M00007)
